L-arginine degradation VI (arginase 2 pathway)

Organism: Fragaria vesca subsp. Vesca
Source: Fvesca_vescaCyc enzyme list, placed on PMN pathways by enzyme name (computationally predicted pathway/genome database)

Identifier: ARG-PRO-PWY
Pathway class: L-arginine Degradation
Linked pathways: L-proline -> L-proline degradation
Evidence in the reference record: computational

Summary (from the reference record of this pathway):
In AraCyc: The existence of this pathway in Arabidopsis is supported by literature evidence. Arabidopsis enzymes were found for each step of this pathway, suggesting its existence in this organism. However the pathway as it is presented remains to be confirmed. The computational assignment of enzymes and genes to the pathway remains to be validated. In the meantime, more information on curated enzymes from other species can be obtained by clicking on the pathway unification link to MetaCyc (see below).

Steps:
1. H2O + L-arginine => urea + L-ornithine (EC 3.5.3.1; ARGINASE-RXN)
   enzyme: arginase, encoded by FvH4_7g11450
2. L-ornithine + 2-oxoglutarate => L-glutamate + L-glutamate 5-semialdehyde (EC 2.6.1.13; ORNITHINE-GLU-AMINOTRANSFERASE-RXN)
   enzyme: ornithine aminotransferase, encoded by FvH4_3g05240
3. L-glutamate 5-semialdehyde <=> H+ + H2O + (S)-1-pyrroline-5-carboxylate (SPONTPRO-RXN; spontaneous)
4. (S)-1-pyrroline-5-carboxylate + NAD(P)H + 2 H+ => L-proline + NAD(P)+ (EC 1.5.1.2; PYRROLINECARBREDUCT-RXN)
   enzyme: pyrroline-5-carboxylate reductase, encoded by FvH4_7g06311, FvH4_7g06312, FvH4_6g25150

Genes (5): FvH4_7g11450, FvH4_3g05240, FvH4_7g06311, FvH4_7g06312, FvH4_6g25150
